Organism: Fluviibacter phosphoraccumulans. Proteins placed by automatic annotation (unreviewed entries).

Sub-pathway: malonyl-CoA from acetyl-CoA
Step 1 of 1: biotin carboxylase (EC 6.3.4.14). Genes: accC (ICHIAU1_06460, A0A679HVZ8)
  N(6)-biotinyl-L-lysyl-[protein] + hydrogencarbonate + ATP = N(6)-carboxybiotinyl-L-lysyl-[protein] + ADP + phosphate + H(+) [RHEA:13501]
Step 1 of 1: acetyl-CoA carboxytransferase (EC 2.1.3.15). Genes: accD (ICHIAU1_15950, A0A679HWQ5), accA (ICHIAU1_10950, A0A679I7I3)
  N(6)-carboxybiotinyl-L-lysyl-[protein] + acetyl-CoA = N(6)-biotinyl-L-lysyl-[protein] + malonyl-CoA [RHEA:54728]

Not placed at a step:
Member: propionyl-CoA carboxylase (EC 6.4.1.3). Genes: ICHIAU1_04560 (A0A679I719)
  propanoyl-CoA + hydrogencarbonate + ATP = (S)-methylmalonyl-CoA + ADP + phosphate + H(+) [RHEA:23720]

Pathway: malonyl-CoA biosynthesis (lipid metabolism) in Fluviibacter phosphoraccumulans.
